Thiamine metabolism - Acidaminococcus timonensis
KEGG pathway atio00730
Organism: Acidaminococcus timonensis (Prokaryotes > Bacteria > other Bacillota > Acidaminococcus)
Projected from a reference pathway through KEGG orthologs, so not all of it need apply to this organism.
Only part of this genome's gene assignments is listed here.
Class: Metabolism > Metabolism of cofactors and vitamins

Reactions:
- L-Tyrosine => Iminoglycine. L-Tyrosine + S-Adenosyl-L-methionine + Reduced acceptor <=> Iminoglycine + 4-Cresol + 5'-Deoxyadenosine + L-Methionine + Acceptor (R10246, EC 4.1.99.19). Catalysed by 2-iminoacetate synthase: hydG (ACFWTX_05070).
